Pinene, camphor and geraniol degradation - Gracilibacillus salitolerans
KEGG pathway grc00907
Organism: Gracilibacillus salitolerans (Prokaryotes > Bacteria > Bacilli > Gracilibacillus)
Derived from the reference map by orthology, which does not show that the pathway is active here.
Class: Metabolism > Metabolism of terpenoids and polyketides

## Reactions
* 7-Methyl-3-oxo-6-octenoyl-CoA => 5-Methylhex-4-enoyl-CoA. 7-Methyl-3-oxo-6-octenoyl-CoA + CoA <=> 5-Methylhex-4-enoyl-CoA + Acetyl-CoA (R08091, EC 2.3.1.16). Catalysed by acetyl-CoA acyltransferase: GI584_05725.
* 5-Methyl-3-oxo-4-hexenoyl-CoA => 3-Methylcrotonyl-CoA. 5-Methyl-3-oxo-4-hexenoyl-CoA + CoA <=> 3-Methylcrotonyl-CoA + Acetyl-CoA (R08095, EC 2.3.1.16). Catalysed by acetyl-CoA acyltransferase: GI584_05725.
